Organism: Bombycilla garrulus. Proteins placed by automatic annotation (unreviewed entries).

Sub-pathway: 5-aminolevulinate from glycine
Step 1 of 1: 5-aminolevulinate synthase (EC 2.3.1.37). Genes: Alas1 (BOMGAR_R10342, A0A7L1LTI6)
  succinyl-CoA + glycine + H(+) = 5-aminolevulinate + CO2 + CoA [RHEA:12921]

Sub-pathway: coproporphyrinogen-III from 5-aminolevulinate
Step 1 of 4: porphobilinogen synthase (EC 4.2.1.24). Genes: Alad (BOMGAR_R08343, A0A7L1LV02)
  2 5-aminolevulinate = porphobilinogen + 2 H2O + H(+) [RHEA:24064]
Step 2 of 4: hydroxymethylbilane synthase (EC 2.5.1.61). Genes: Hmbs (BOMGAR_R08527, A0A7L1MQS4)
  4 porphobilinogen + H2O = hydroxymethylbilane + 4 NH4(+) [RHEA:13185]
Step 3 of 4: uroporphyrinogen-III synthase (EC 4.2.1.75). Genes: Uros (BOMGAR_R03963, A0A7L1LTJ8)
  hydroxymethylbilane = uroporphyrinogen III + H2O [RHEA:18965]
Step 4 of 4: uroporphyrinogen decarboxylase (EC 4.1.1.37). Genes: Urod (BOMGAR_R13403, A0A7L1MEK0)
  uroporphyrinogen III + 4 H(+) = coproporphyrinogen III + 4 CO2 [RHEA:19865]
  uroporphyrinogen I + 4 H(+) = coproporphyrinogen I + 4 CO2 [RHEA:31239]

Sub-pathway: protoporphyrinogen-IX from coproporphyrinogen-III (O2 route)
Step 1 of 1: coproporphyrinogen oxidase (EC 1.3.3.3). Genes: Cpox (BOMGAR_R12951, A0A7L1LY42)
  coproporphyrinogen III + O2 + 2 H(+) = protoporphyrinogen IX + 2 CO2 + 2 H2O [RHEA:18257]

Pathway: protoporphyrin-IX biosynthesis (porphyrin-containing compound metabolism) in Bombycilla garrulus.
